(R)-pantothenate biosynthesis in Listeria kieliensis

Class: Cofactor biosynthesis. Proteins placed by automatic annotation (unreviewed entries).

Sub-pathway: (R)-pantoate from 3-methyl-2-oxobutanoate
Step 1 of 2: 3-methyl-2-oxobutanoate hydroxymethyltransferase (EC 2.1.2.11). Genes: panB (UR08_02555, A0A3D8TU53)
  (6R)-5,10-methylene-5,6,7,8-tetrahydrofolate + 3-methyl-2-oxobutanoate + H2O = 2-dehydropantoate + (6S)-5,6,7,8-tetrahydrofolate [RHEA:11824]
Step 2 of 2: 2-dehydropantoate 2-reductase (EC 1.1.1.169). Genes: UR08_02105 (A0A3D8TU11)
  (R)-pantoate + NADP(+) = 2-dehydropantoate + NADPH + H(+) [RHEA:16233]

Sub-pathway: beta-alanine from L-aspartate
Step 1 of 1: aspartate 1-decarboxylase (EC 4.1.1.11). Genes: panD (UR08_02565, A0A3D8TUV0)
  L-aspartate + H(+) = beta-alanine + CO2 [RHEA:19497]

Sub-pathway: (R)-pantothenate from (R)-pantoate and beta-alanine
Step 1 of 1: pantoate--beta-alanine ligase (AMP-forming) (EC 6.3.2.1). Genes: panC (UR08_02560, A0A3D8TTJ2)
  (R)-pantoate + beta-alanine + ATP = (R)-pantothenate + AMP + diphosphate + H(+) [RHEA:10912]
